AMP biosynthesis via de novo pathway in Moschus moschiferus

Class: Purine metabolism. Proteins placed by automatic annotation (unreviewed entries).

Sub-pathway: AMP from IMP
Step 1 of 2: adenylosuccinate synthase (EC 6.3.4.4). Genes: ADSS (A0A8C6CH50), ADSS1 (A0A8C6DDK0), ENSMMSG00000019266.1 (A0A8C6EEY1)
  IMP + L-aspartate + GTP = N(6)-(1,2-dicarboxyethyl)-AMP + GDP + phosphate + 2 H(+) [RHEA:15753]
Step 2 of 2: adenylosuccinate lyase (EC 4.3.2.2). Genes: ADSL (A0A8C6DRF6)
  N(6)-(1,2-dicarboxyethyl)-AMP = fumarate + AMP [RHEA:16853]
  (2S)-2-[5-amino-1-(5-phospho-beta-D-ribosyl)imidazole-4-carboxamido]succinate = 5-amino-1-(5-phospho-beta-D-ribosyl)imidazole-4-carboxamide + fumarate [RHEA:23920]
